MapMan bin: Photosynthesis > photophosphorylation > chlororespiration > NADH dehydrogenase-like (NDH) complex > assembly and maintenance > assembly factor (CRR3)
Species: Tripterygium wilfordii
Database: MapMan bin assignment (PLAZA 5.0)
Identifier: 1.1.8.1.6.4
Parent bin: Photosynthesis > photophosphorylation > chlororespiration > NADH dehydrogenase-like (NDH) complex > assembly and maintenance

Genes assigned to this bin (1):
- TWI77G0184
